# GAST
Organism: Callithrix jacchus

Receptors in cell-cell communication lists:
CCKBR: listed by ConnectomeDB2025; inferred from the human pair; PMID 7681836, 8349705